A KEGG organism pathway
Organism: Bordetella parapertussis 12822 (Prokaryotes > Bacteria > Betaproteobacteria > Bordetella)
Projected from a reference pathway through KEGG orthologs, so not all of it need apply to this organism.

## Interactions and regulation (reference wiring, genes placed by orthology)
* Key: -> activation, -| inhibition, => induced expression, =| repressed expression, --- binding, -+- dissociation, ..> indirect effect, -/- lost interaction, ... state change.
* BPP2606 [penP] -| beta-Lactam antibiotics
* beta-Lactam antibiotics -| mrcA/BPP0070 [mrcA]; mrdA; ftsI; the complex of acrB/BPP3832 [acrB] + acrA/BPP1759 [acrA]/BPP3833 [acrA] + cyaE group (cyaE, cusC, BPP3989 [tolC], BPP1761 [oprM], BPP2441 [oprM], BPP3956 [oprM])
* beta-Lactam antibiotics -> ampG (indirect effect)
* ampG -> nagZ (indirect effect)

## Genes
* nagZ (BPP1764): beta-N-acetylhexosaminidase [K01207; EC 3.2.1.52]
* acrA (BPP1453): acriflavine resistance protein a precursor [K03585]
* BPP1759: putative efflux system inner membrane protein [K03585]
* BPP3833: putative HlyD-like secretion protein [K03585]
* ftsI (BPP3757): cell division protein FtsI (penicillin-binding protein 3) [K03587; EC 3.4.16.4]
* BPP0070: penicillin-binding protein 1A [K05366; EC 2.4.99.28, 3.4.16.4]
* mrcA (BPP1631): penicillin-binding protein 1A [K05366; EC 2.4.99.28, 3.4.16.4]
* mrdA (BPP4053): penicillin-binding protein 2 [K05515; EC 3.4.16.4]
* ampG (BPP4081): putative integral membrane signal transducer protein [K08218]
* cyaE (BPP0324): cyclolysin secretion protein [K12340]
* BPP3989: putative outer membrane protein [K12340]
* BPP2606: beta-lactamase class A [K17836; EC 3.5.2.6]
* acrB (BPP1454): acriflavine resistance protein B [K18138]
* BPP3832: probable membrane protein [K18138]
* cusC (BPP1455): probable outer membrane lipoprotein [K18139]
* BPP1761: putative efflux system outer membrane component [K18139]
* BPP2441: putative outer membrane protein [K18139]
* BPP3956: putative outer membrane efflux protein [K18139]

Name of this pathway: beta-Lactam resistance - Bordetella parapertussis 12822
KEGG pathway bpa01501
Class: Human Diseases > Drug resistance: antimicrobial
